L-proline biosynthesis in Fusarium odoratissimum

Class: Amino-acid biosynthesis. Proteins placed by automatic annotation (unreviewed entries).

Sub-pathway: L-glutamate 5-semialdehyde from L-glutamate
Step 2 of 2: glutamate-5-semialdehyde dehydrogenase (EC 1.2.1.41). Genes: FOC4_g10013723 (N1RMJ9)
  L-glutamate 5-semialdehyde + phosphate + NADP(+) = L-glutamyl 5-phosphate + NADPH + H(+) [RHEA:19541]

Sub-pathway: L-glutamate 5-semialdehyde from L-ornithine
Step 1 of 1: ornithine aminotransferase (EC 2.6.1.13). Genes: FOC4_g10008614 (N1RU50), FOC4_g10002163 (N1S7S9)
  a 2-oxocarboxylate + L-ornithine = L-glutamate 5-semialdehyde + an L-alpha-amino acid [RHEA:13877]

Sub-pathway: L-proline from L-glutamate 5-semialdehyde
Step 1 of 1: pyrroline-5-carboxylate reductase (EC 1.5.1.2). Genes: FOC4_g10007771 (N1RGE5), FOC4_g10010503 (N1RP38)
  L-proline + NADP(+) = (S)-1-pyrroline-5-carboxylate + NADPH + 2 H(+) [RHEA:14109]
